Fatty acids biosynthesis in Flagellimonas CMM7

Genome GCF_021390195.1 (Bacteroidota); 14 of 15 orthologous groups present.

- AccA, Acetyl-CoA carboxylase alpha subunit (COG0825; EC 6.4.1.2): LV704_RS01860 (WP_163423999.1, 317 aa)
- AccB, Biotin carboxyl carrier protein (COG0511): LV704_RS09200 (WP_163420668.1, 162 aa)
- AccD, Acetyl-CoA carboxylase beta subunit (COG0777; EC 6.4.1.2): LV704_RS03760 (WP_163421672.1, 286 aa)
- FabD, Malonyl CoA-acyl carrier protein transacylase (COG0331; EC 2.3.1.39): LV704_RS04785 (WP_163421483.1, 293 aa)
- FabH, 3-oxoacyl-[acyl-carrier-protein] synthase III (COG0332; EC 2.3.1.41;EC 2.3.1.180): LV704_RS02855 (WP_163423919.1, 335 aa), LV704_RS09195 (WP_163420669.1, 331 aa), LV704_RS12035 (WP_163419802.1, 615 aa), LV704_RS12330 (WP_163423623.1, 352 aa)
- FabG, 3-oxoacyl-[acyl-carrier-protein] reductase (COG1028; EC 1.1.1.100): LV704_RS02130 (WP_163423738.1, 273 aa), LV704_RS03975 (WP_163421633.1, 251 aa), LV704_RS03980 (WP_163421632.1, 254 aa), LV704_RS06925 (WP_163421085.1, 249 aa), LV704_RS07405 (WP_163421000.1, 252 aa), LV704_RS11125 (WP_163420109.1, 248 aa), LV704_RS12010 (WP_163419805.1, 249 aa), LV704_RS12430 (WP_163423656.1, 259 aa), LV704_RS13750 (WP_163423188.1, 701 aa), LV704_RS15845 (WP_163422781.1, 253 aa), LV704_RS15930 (WP_163422764.1, 261 aa), LV704_RS17590 (WP_163422413.1, 200 aa), LV704_RS17665 (WP_205597885.1, 259 aa), LV704_RS18665 (WP_163422170.1, 248 aa), LV704_RS19400 (WP_163422032.1, 230 aa), LV704_RS19710 (WP_163421976.1, 249 aa)
- FabA, 3-hydroxymyristoyl/3-hydroxydecanoyl-[acyl carrier protein] dehydratase (COG0764; EC 4.2.1.59): LV704_RS17670 (WP_163422906.1, 152 aa), LV704_RS18690 (WP_163422165.1, 462 aa)
- FabI, Enoyl-[acyl-carrier-protein] reductase (COG0623; EC 1.3.1.9): LV704_RS16550 (WP_163422651.1, 270 aa)
- FabB, 3-oxoacyl-[acyl-carrier-protein] synthase (COG0304; EC 2.3.1.41): LV704_RS09610 (WP_163420591.1, 416 aa), LV704_RS10325 (WP_163420388.1, 389 aa), LV704_RS17675 (WP_163422389.1, 423 aa)
- PaaJ, Acetyl-CoA acetyltransferase (COG0183; EC 2.3.1.9): LV704_RS01165 (WP_163423434.1, 391 aa), LV704_RS15810 (WP_163422788.1, 396 aa)
- FadB, 3-hydroxyacyl-CoA dehydrogenase (COG1250; EC 1.1.1.35): LV704_RS15815 (WP_163422787.1, 801 aa), LV704_RS16615 (WP_163422639.1, 295 aa)
- CaiD, Enoyl-CoA hydratase/carnithine racemase (COG1024; EC 4.2.1.17;EC 4.2.1.149): LV704_RS07760 (WP_163420931.1, 260 aa), LV704_RS09450 (WP_163420620.1, 255 aa), LV704_RS14010 (WP_163424020.1, 261 aa), LV704_RS15815 (WP_163422787.1, 801 aa)
- CaiA, Acyl-CoA dehydrogenase (COG1960; EC 1.3.99.-): LV704_RS03105 (WP_163421792.1, 389 aa), LV704_RS04970 (WP_163421446.1, 754 aa), LV704_RS05920 (WP_163421268.1, 392 aa), LV704_RS12175 (WP_163423651.1, 380 aa), LV704_RS15805 (WP_163422789.1, 603 aa)
- AcpP, Acyl carrier protein (COG0236): LV704_RS17680 (WP_163422387.1, 83 aa)
Not found in this genome: AccC (COG0439)
